Organism: Rattus norvegicus (translated from human by orthology)

Regulation collected from pathway and interaction resources:
- Binding partners, no direction known: A6IZT7 [HINT, SPIKE; PMID 20116376]

Target: Zbtb47
Identifier: D3ZQI7